Organism: Asticcacaulis excentricus CB 48 CS 48, genome GCF_000175215.2 (Alphaproteobacteria); 6 of 8 orthologous groups of one pathway present.

- UbiE, Ubiquinone/menaquinone biosynthesis C-methylase UbiE/MenG (COG2226): ASTEX_RS00325 (WP_041658661.1, 247 aa), ASTEX_RS04175 (WP_013478362.1, 246 aa), ASTEX_RS09255 (WP_013479357.1, 241 aa), ASTEX_RS09265 (WP_013479359.1, 316 aa), ASTEX_RS10380 (WP_245532494.1, 203 aa), ASTEX_RS16145 (WP_013480705.1, 293 aa)
- CypX, Cytochrome P450 (COG2124; EC 1.14.14.46): ASTEX_RS01780 (WP_013477894.1, 411 aa)
- BioF, 7-keto-8-aminopelargonate synthetase (COG0156; EC 2.3.1.47): ASTEX_RS14645 (WP_013480408.1, 407 aa)
- BioA, Adenosylmethionine-8-amino-7-oxononanoate aminotransferase (COG0161; EC 2.6.1.62): ASTEX_RS04610 (WP_013478448.1, 463 aa), ASTEX_RS08925 (WP_013479291.1, 443 aa)
- BioB, Biotin synthase (COG0502; EC 2.8.1.6): ASTEX_RS11130 (WP_013479735.1, 326 aa)
- BirA2, Biotin-protein ligase (COG0340; EC 6.3.4.15): ASTEX_RS13975 (WP_013480280.1, 242 aa)
Not found in this genome: BioW (COG1424), BioD (COG0132)

Pathway or system: Biotin biosynthesis.
